Organism: Schrenkiella parvula
Source: MapMan bin assignment (PLAZA 5.0)

Unwinding factor (3):
Sp1g40700, Sp3g12160, Sp5g27790

Unwinding factor (2):
Sp2g15550, Sp1g11570

EIF4F unwinding complex (2):
Sp1g25490, Sp5g02980

EIF-iso4F unwinding complex (2):
Sp6g19560, Sp7g28590

Poly-A-tail binding factor (8):
Sp1g20270 Sp1g36650 Sp3g14760 Sp3g28770 Sp4g02340 Sp5g26790 Sp7g31820 SpUn0095_0020

RNA-cap-binding factor (2):
Sp6g26200, Sp3g02820

MapMan bin: Protein biosynthesis > translation initiation > mRNA loading
Identifier: 17.4.2
Parent bin: Protein biosynthesis > translation initiation
Child terms with annotated genes: Protein biosynthesis > translation initiation > mRNA loading > mRNA unwinding factor (eIF4A) (3); Protein biosynthesis > translation initiation > mRNA loading > mRNA unwinding factor (eIF4B) (2); Protein biosynthesis > translation initiation > mRNA loading > eIF4F mRNA unwinding complex (2); Protein biosynthesis > translation initiation > mRNA loading > eIF-iso4F unwinding complex (2); Protein biosynthesis > translation initiation > mRNA loading > mRNA poly-A-tail binding factor (PABP) (8); Protein biosynthesis > translation initiation > mRNA loading > RNA-cap-binding factor (4EHP) (2)
